TRNA-queuosine biosynthesis in Brucella canis ATCC 23365

Class: tRNA modification. Proteins placed by automatic annotation (unreviewed entries).

Member: tRNA-guanosine(34) preQ1 transglycosylase (EC 2.4.2.29). Genes: tgt (BCAN_A1109, A9M5A3)
  7-aminomethyl-7-carbaguanine + guanosine(34) in tRNA = 7-aminomethyl-7-carbaguanosine(34) in tRNA + guanine [RHEA:24104]
Member: epoxyqueuosine reductase (EC 1.17.99.6). Genes: queG (BCAN_B1066, A9MCX1)
  epoxyqueuosine(34) in tRNA + AH2 = queuosine(34) in tRNA + A + H2O [RHEA:32159]
